L-proline degradation into L-glutamate in Cytospora schulzeri

Class: Amino-acid degradation. Proteins placed by automatic annotation (unreviewed entries).

Sub-pathway: L-glutamate from L-proline
Step 2 of 2: L-glutamate gamma-semialdehyde dehydrogenase (EC 1.2.1.88). Genes: VMCG_00984 (A0A423X6F2)
  L-glutamate 5-semialdehyde + NAD(+) + H2O = L-glutamate + NADH + 2 H(+) [RHEA:30235]
